Organism: Dickeya aquatica. Proteins placed by automatic annotation (unreviewed entries).

Sub-pathway: protein N(6)-(lipoyl)lysine from lipoate
Step 1 of 2: lipoate--protein ligase (EC 6.3.1.20). Genes: lplA (DAQ1742_02800, A0A375AC64)
  L-lysyl-[lipoyl-carrier protein] + (R)-lipoate + ATP = N(6)-[(R)-lipoyl]-L-lysyl-[lipoyl-carrier protein] + AMP + diphosphate + H(+) [RHEA:49288]

Pathway: protein lipoylation via exogenous pathway (protein modification) in Dickeya aquatica.
